# Ether lipid metabolism - Mustela lutreola (European mink)
KEGG pathway mlk00565
Organism: Mustela lutreola (European mink) (Eukaryotes > Animals > Mammals > Carnivora)
Derived from the reference map by orthology, which does not show that the pathway is active here.
Class: Metabolism > Lipid metabolism

[Sulfoglycolipids biosynthesis, ceramide/1-alkyl-2-acylglycerol => sulfatide/seminolipid (module M00067, complete in this genome)]
1) N-Acylsphingosine => Galactosylceramide. UDP-alpha-D-galactose + N-Acylsphingosine <=> UDP + Galactosylceramide (R01500, EC 2.4.1.47). Catalysed by ceramide galactosyltransferase: UGT8 (131828786).
2) Galactosylceramide => Sulfatide. 3'-Phosphoadenylyl sulfate + Galactosylceramide <=> Adenosine 3',5'-bisphosphate + Sulfatide (R04017, EC 2.8.2.11). Catalysed by galactosylceramide sulfotransferase: GAL3ST1 (131811127).
3) New starting compound: 1-Alkyl-2-acylglycerol => Galactosyl-1-alkyl-2-acylglycerol. 1-Alkyl-2-acylglycerol + UDP-alpha-D-galactose <=> Galactosyl-1-alkyl-2-acylglycerol + UDP (R10804, EC 2.4.1.47). Catalysed by ceramide galactosyltransferase: UGT8.
4) Galactosyl-1-alkyl-2-acylglycerol => Seminolipid. 3'-Phosphoadenylyl sulfate + Galactosyl-1-alkyl-2-acylglycerol <=> Adenosine 3',5'-bisphosphate + Seminolipid (R10805, EC 2.8.2.11). Catalysed by galactosylceramide sulfotransferase: GAL3ST1.

[Further reactions]
- 1-(1-Alkenyl)-sn-glycero-3-phosphocholine => sn-Glycero-3-phosphocholine. 1-(1-Alkenyl)-sn-glycero-3-phosphocholine + H2O <=> Aldehyde + sn-Glycero-3-phosphocholine (R02745, EC 3.3.2.2). Catalysed by alkenylglycerophosphocholine hydrolase: TMEM86B (131817923).
- sn-Glycero-3-phosphoethanolamine => 1-(1-Alkenyl)-sn-glycero-3-phosphoethanolamine. 1-(1-Alkenyl)-sn-glycero-3-phosphoethanolamine + H2O <=> Aldehyde + sn-Glycero-3-phosphoethanolamine (R03415, EC 3.3.2.2). Catalysed by alkenylglycerophosphocholine hydrolase: TMEM86B.
- 1-(1-Alkenyl)-sn-glycero-3-phosphoethanolamine => O-1-Alk-1-enyl-2-acyl-sn-glycero-3-phosphoethanolamine. Acyl-CoA + 1-(1-Alkenyl)-sn-glycero-3-phosphoethanolamine <=> CoA + O-1-Alk-1-enyl-2-acyl-sn-glycero-3-phosphoethanolamine (R04413, EC 2.3.1.121). Catalysed by lysophospholipid acyltransferase: LPCAT4 (131836054).
- O-1-Alk-1-enyl-2-acyl-sn-glycero-3-phosphoethanolamine => 1-(1-Alkenyl)-sn-glycero-3-phosphoethanolamine. O-1-Alk-1-enyl-2-acyl-sn-glycero-3-phosphoethanolamine + H2O <=> 1-(1-Alkenyl)-sn-glycero-3-phosphoethanolamine + Carboxylate (R07379, EC 3.1.1.4). Catalysed by secretory phospholipase A2: PLA2G1B (131811328), PLA2G3 (131811472), 131819647, PLA2G12B (131828839), PLA2G12A (131829393), PLA2G2C (131809504), PLA2G2F (131809761), PLA2G2D (131809794), PLA2G5 (131809925), 131809933; phospholipase B1, membrane-associated: PLB1 (131840594); cytosolic phospholipase A2: PLA2G4B (131836152), PLA2G4E (131836157), PLA2G4D (131836158), PLA2G4F (131836160), PLA2G4A (131814320); calcium-independent phospholipase A2: PLA2G6 (131839467); HRAS-like suppressor 3: 131814359, 131814378.
- 1-(1-Alkenyl)-sn-glycero-3-phosphoethanolamine => 1-(1-Alkenyl)-sn-glycerol. 1-(1-Alkenyl)-sn-glycero-3-phosphoethanolamine + H2O <=> 1-(1-Alkenyl)-sn-glycerol + Ethanolamine phosphate (R07380, EC 3.1.4.-). Catalysed by ectonucleotide pyrophosphatase/phosphodiesterase family member 6: ENPP6 (131820356).
- 1-(1-Alkenyl)-sn-glycero-3-phosphoethanolamine => 1-(1-Alkenyl)-sn-glycero-3-phosphate. 1-(1-Alkenyl)-sn-glycero-3-phosphoethanolamine + H2O <=> 1-(1-Alkenyl)-sn-glycero-3-phosphate + Ethanolamine (R07388, EC 3.1.4.39). Catalysed by ectonucleotide pyrophosphatase/phosphodiesterase family member 2: ENPP2 (131826461); lysophospholipase D: GDPD3 (131820128), GDPD1 (131815948).
- O-1-Alk-1-enyl-2-acyl-sn-glycero-3-phosphoethanolamine <=> 1-Alkenyl-2-acylglycerol. O-1-Alk-1-enyl-2-acyl-sn-glycero-3-phosphoethanolamine + CMP <=> 1-Alkenyl-2-acylglycerol + CDP-ethanolamine (R07384, EC 2.7.8.1). Catalysed by ethanolaminephosphotransferase: SELENOI (131807275); choline/ethanolamine phosphotransferase: CEPT1 (131809868).
- O-1-Alk-1-enyl-2-acyl-sn-glycero-3-phosphoethanolamine => 2-Acyl-1-(1-alkenyl)-sn-glycero-3-phosphate. O-1-Alk-1-enyl-2-acyl-sn-glycero-3-phosphoethanolamine + H2O <=> 2-Acyl-1-(1-alkenyl)-sn-glycero-3-phosphate + Ethanolamine (R07385, EC 3.1.4.4). Catalysed by phospholipase D1/2: PLD2 (131816943), PLD1 (131824867); phospholipase D3/4: PLD4 (131837061), PLD3 (131817509).
- 1-Alkyl-2-acetyl-sn-glycerol => 2-Acetyl-1-alkyl-sn-glycero-3-phosphocholine. CDP-choline + 1-Alkyl-2-acetyl-sn-glycerol <=> CMP + 2-Acetyl-1-alkyl-sn-glycero-3-phosphocholine (R04321, EC 2.7.8.2). Catalysed by diacylglycerol cholinephosphotransferase: CHPT1 (131839326); choline/ethanolamine phosphotransferase: CEPT1.
- 2-Acetyl-1-alkyl-sn-glycero-3-phosphocholine => 1-Organyl-2-lyso-sn-glycero-3-phosphocholine. 2-Acetyl-1-alkyl-sn-glycero-3-phosphocholine + H2O <=> 1-Organyl-2-lyso-sn-glycero-3-phosphocholine + Acetate (R04452, EC 3.1.1.47). Catalysed by platelet-activating factor acetylhydrolase: PLA2G7 (131834059), PAFAH2 (131809320); platelet-activating factor acetylhydrolase IB subunit alpha: PAFAH1B1 (131816867); platelet-activating factor acetylhydrolase IB subunit beta/gamma: PAFAH1B2 (131836395), PAFAH1B3 (131818982).
- 1-Organyl-2-lyso-sn-glycero-3-phosphocholine => 2-Acetyl-1-alkyl-sn-glycero-3-phosphocholine. Acetyl-CoA + 1-Organyl-2-lyso-sn-glycero-3-phosphocholine <=> CoA + 2-Acetyl-1-alkyl-sn-glycero-3-phosphocholine (R03437, EC 2.3.1.67). Catalysed by lysophosphatidylcholine acyltransferase / lyso-PAF acetyltransferase: LPCAT1 (131831544), LPCAT2 (131817523); lysophospholipid acyltransferase: LPCAT4.
- 1-Organyl-2-lyso-sn-glycero-3-phosphocholine => 1-Radyl-2-acyl-sn-glycero-3-phosphocholine. Acyl-CoA + 1-Organyl-2-lyso-sn-glycero-3-phosphocholine <=> CoA + 1-Radyl-2-acyl-sn-glycero-3-phosphocholine (R03438, EC 2.3.1.23). Catalysed by lysophosphatidylcholine acyltransferase / lyso-PAF acetyltransferase: LPCAT1, LPCAT2.
- 1-Radyl-2-acyl-sn-glycero-3-phosphocholine => 1-Organyl-2-lyso-sn-glycero-3-phosphocholine. 1-Radyl-2-acyl-sn-glycero-3-phosphocholine + H2O <=> 1-Organyl-2-lyso-sn-glycero-3-phosphocholine + Carboxylate (R07387, EC 3.1.1.4). Catalysed by secretory phospholipase A2: PLA2G1B, PLA2G3, 131819647, PLA2G12B, PLA2G12A, PLA2G2C, PLA2G2F, PLA2G2D, PLA2G5, 131809933; phospholipase B1, membrane-associated: PLB1; cytosolic phospholipase A2: PLA2G4B, PLA2G4E, PLA2G4D, PLA2G4F, PLA2G4A; calcium-independent phospholipase A2: PLA2G6; HRAS-like suppressor 3: 131814359, 131814378.
- 2-Acyl-1-alkyl-sn-glycero-3-phosphate => 1-Alkyl-2-acylglycerol. 2-Acyl-1-alkyl-sn-glycero-3-phosphate + H2O <=> 1-Alkyl-2-acylglycerol + Orthophosphate (R04162, EC 3.1.3.4). Catalysed by phospholipid phosphatase: PLPP2 (131823140), PLPP3 (131808871), PLPP1 (131832236).
- 1-Alkyl-2-acylglycerol => 1-Alkyl-2-acylglycerophosphoethanolamine. CDP-ethanolamine + 1-Alkyl-2-acylglycerol <=> CMP + 1-Alkyl-2-acylglycerophosphoethanolamine (R06364, EC 2.7.8.1). Catalysed by ethanolaminephosphotransferase: SELENOI; choline/ethanolamine phosphotransferase: CEPT1.
- 1-Alkyl-2-acylglycerophosphoethanolamine => O-1-Alk-1-enyl-2-acyl-sn-glycero-3-phosphoethanolamine. 1-Alkyl-2-acylglycerophosphoethanolamine + 2 Ferrocytochrome b5 + Oxygen + 2 H+ <=> O-1-Alk-1-enyl-2-acyl-sn-glycero-3-phosphoethanolamine + 2 Ferricytochrome b5 + 2 H2O (R04571, EC 1.14.19.77). Catalysed by plasmanylethanolamine desaturase: PEDS1 (131807471).
- 1-Alkyl-2-acylglycerol => 1-Radyl-2-acyl-sn-glycero-3-phosphocholine. 1-Alkyl-2-acylglycerol + CDP-choline <=> 1-Radyl-2-acyl-sn-glycero-3-phosphocholine + CMP (R07389, EC 2.7.8.2). Catalysed by diacylglycerol cholinephosphotransferase: CHPT1; choline/ethanolamine phosphotransferase: CEPT1.
- Acylglycerone phosphate => O-Alkylglycerone phosphate. Acylglycerone phosphate + Long-chain alcohol <=> O-Alkylglycerone phosphate + Long-chain acid anion (R04311, EC 2.5.1.26). Catalysed by alkyldihydroxyacetonephosphate synthase: AGPS (131827048).

[Compounds on the reference map, across all species]
sn-Glycero-3-phosphocholine; Plasmenylcholine; sn-Glycero-3-phosphoethanolamine; 2-Acetyl-1-alkyl-sn-glycero-3-phosphate; 1-Alkyl-sn-glycerol; 1-Alkyl-2-acylglycerol; Acylglycerone phosphate; 1-Alkenyl-2-acylglycerol; O-Alkylglycerone phosphate; 1-Alkyl-2-acetyl-sn-glycerol; 1-Alkyl-sn-glycero-3-phosphate; 1-Organyl-2-lyso-sn-glycero-3-phosphocholine; 1-O-Alkyl-2-acetyl-3-acyl-sn-glycerol; 1-Alkyl-2-acylglycerophosphoethanolamine; 1-(1-Alkenyl)-sn-glycero-3-phosphocholine; 2-Acetyl-1-alkyl-sn-glycero-3-phosphocholine; 1-(1-Alkenyl)-sn-glycero-3-phosphoethanolamine; O-1-Alk-1-enyl-2-acyl-sn-glycero-3-phosphoethanolamine; 1-Radyl-2-acyl-sn-glycero-3-phosphocholine; 2-Acyl-1-alkyl-sn-glycero-3-phosphate; 1-(1-Alkenyl)-sn-glycerol; 1-(1-Alkenyl)-sn-glycero-3-phosphate; 2-Acyl-1-(1-alkenyl)-sn-glycero-3-phosphate; Seminolipid; Galactosyl-1-alkyl-2-acylglycerol

[Modules complete in this genome]
- Sulfoglycolipids biosynthesis, ceramide/1-alkyl-2-acylglycerol => sulfatide/seminolipid (M00067)

[Related pathways]
- Glycerophospholipid metabolism
